Organism: Allomeiothermus silvanus DSM 9946, genome GCF_000092125.1 (Deinococcota); 7 of 12 orthologous groups of one pathway present.

- ribA, GTP cyclohydrolase II (COG0807; EC 3.5.4.25): MESIL_RS17420 (WP_013159751.1, 403 aa)
- RibD1, Diaminohydroxyphosphoribosylaminopyrimidine deaminase (COG0117; EC 3.5.4.26): MESIL_RS17410 (WP_049777940.1, 374 aa)
- RibD2, 5-amino-6-(5-phosphoribosylamino)uracil reductase (COG1985; EC 1.1.1.193): MESIL_RS17410 (WP_049777940.1, 374 aa)
- RibB, 3,4-dihydroxy-2-butanone 4-phosphate synthase (COG0108; EC 4.1.99.12): MESIL_RS17420 (WP_013159751.1, 403 aa)
- RibE, 6,7-dimethyl-8-ribityllumazine synthase (COG0054; EC 2.5.1.78): MESIL_RS17425 (WP_013159752.1, 156 aa)
- RibC, Riboflavin synthase (COG0307; EC 2.5.1.9): MESIL_RS17415 (WP_013159750.1, 199 aa)
- RibF1, FAD synthase (COG0196; EC 2.7.7.2): MESIL_RS08310 (WP_041653296.1, 295 aa)
Not found in this genome: gch3 (COG2429), ArfB (COG1402), RibCA (COG1731), RifK (COG1339), RibL (COG0615)

Pathway or system: Riboflavin/FAD biosynthesis.
